L-alanine degradation via transaminase pathway in Anopheles coluzzii

Class: Amino-acid degradation. Proteins placed by automatic annotation (unreviewed entries).

Sub-pathway: pyruvate from L-alanine
Step 1 of 1: alanine transaminase (EC 2.6.1.2). Genes: ACON000901 (A0A6E8V998)
  L-alanine + 2-oxoglutarate = pyruvate + L-glutamate [RHEA:19453]
